RNA processing > RNA 3'-end processing > mRNA polyadenylation > Cleavage Stimulatory Factor (CstF) complex > component CstF64/Rna15
Anthoceros agrestis, MapMan bin assignment (PLAZA 5.0)

Identifier: 16.3.1.3.2
Parent bin: RNA processing > RNA 3'-end processing > mRNA polyadenylation > Cleavage Stimulatory Factor (CstF) complex

Genes assigned to this bin (1):
- AagrBONN_evm.TU.Sc2ySwM_228.143
